UDP-alpha-D-glucuronate biosynthesis in Martinezella multihospitum

Class: Nucleotide-sugar biosynthesis. Proteins placed by automatic annotation (unreviewed entries).

Sub-pathway: UDP-alpha-D-glucuronate from UDP-alpha-D-glucose
Step 1 of 1: UDP-glucose 6-dehydrogenase (EC 1.1.1.22). Genes: GA0061103_3871 (A0A1C3VIY3), GA0061103_5093 (A0A1C3W8Q5)
  UDP-alpha-D-glucose + 2 NAD(+) + H2O = UDP-alpha-D-glucuronate + 2 NADH + 3 H(+) [RHEA:23596]
